A KEGG organism pathway
Organism: Tuanshanicoccus lijuaniae (Prokaryotes > Bacteria > Bacilli > Tuanshanicoccus)
Derived from the reference map by orthology, which does not show that the pathway is active here.
Only part of this genome's gene assignments is listed here.

[Reactions]
* L-Alanine <=> D-Alanine (R00401, EC 5.1.1.1). Catalysed by alanine racemase: alr (I4Q36_09515).
* D-Glutamate => UDP-N-acetylmuramoyl-L-alanyl-D-glutamate. ATP + UDP-N-acetylmuramoyl-L-alanine + D-Glutamate <=> ADP + Orthophosphate + UDP-N-acetylmuramoyl-L-alanyl-D-glutamate (R02783, EC 6.3.2.9). Catalysed by UDP-N-acetylmuramoylalanine--D-glutamate ligase: I4Q36_03265.
* L-Glutamate <=> D-Glutamate (R00260, EC 5.1.1.3). Catalysed by glutamate racemase: racE (I4Q36_03700).
* meso-2,6-Diaminoheptanedioate => L-Lysine. meso-2,6-Diaminoheptanedioate <=> L-Lysine + CO2 (R00451, EC 4.1.1.20). Catalysed by diaminopimelate decarboxylase: lysA (I4Q36_04560).

Name of this pathway: D-Amino acid metabolism - Tuanshanicoccus lijuaniae
KEGG pathway tlj00470
Class: Metabolism > Metabolism of other amino acids
